Organism: Ptilorrhoa leucosticta. Proteins placed by automatic annotation (unreviewed entries).

Member: L-serine-phosphatidylethanolamine phosphatidyltransferase (EC 2.7.8.29). Genes: Ptdss1_1 (PTILEU_R14332, A0A7K8MP52)
  a 1,2-diacyl-sn-glycero-3-phosphoethanolamine + L-serine = a 1,2-diacyl-sn-glycero-3-phospho-L-serine + ethanolamine [RHEA:27606]
  1-octadecanoyl-2-(4Z,7Z,10Z,13Z,16Z,19Z-docosahexaenoyl)-sn-glycero-3-phosphoethanolamine + L-serine = 1-octadecanoyl-2-(4Z,7Z,10Z,13Z,16Z,19Z-docosahexaenoyl)-sn-glycero-3-phosphoserine + ethanolamine [RHEA:41492]
  1-hexadecanoyl-2-(4Z,7Z,10Z,13Z,16Z,19Z-docosahexaenoyl)-sn-glycero-3-phosphoethanolamine + L-serine = 1-hexadecanoyl-2-(4Z,7Z,10Z,13Z,16Z,19Z-docosahexaenoyl)-sn-glycero-3-phosphoserine + ethanolamine [RHEA:41488]
  1-(1Z-octadecenyl)-2-(5Z,8Z,11Z,14Z- eicosatetraenoyl)-sn-glycero-3-phosphoethanolamine + L-serine = 1-(1Z-octadecenyl)-2-(5Z,8Z,11Z,14Z-eicosatetraenoyl)-sn-glycero-3-phospho-L-serine + ethanolamine [RHEA:41604]
  1-hexadecanoyl-2-(9Z-octadecenoyl)-sn-glycero-3-phosphoethanolamine + L-serine = 1-hexadecanoyl-2-(9Z-octadecenoyl)-sn-glycero-3-phospho-L-serine + ethanolamine [RHEA:41484]
  1-(1Z-octadecenyl)-2-(4Z,7Z,10Z,13Z,16Z,19Z-docosahexaenoyl)-sn-glycero-3-phosphoethanolamine + L-serine = 1-(1Z-octadecenyl)-2-(4Z,7Z,10Z,13Z,16Z,19Z-docosahexaenoyl)-sn-glycero-3-phospho-L-serine + ethanolamine [RHEA:41496]
  1-(1Z-octadecenyl)-2-(9Z-octadecenoyl)-sn-glycero-3-phosphoethanolamine + L-serine = 1-(1Z-octadecenyl)-2-(9Z-octadecenoyl)-sn-glycero-3-phospho-L-serine + ethanolamine [RHEA:41600]
  1-octadecanoyl-2-(9Z-octadecenoyl)-sn-glycero-3-phosphoethanolamine + L-serine = 1-octadecanoyl-2-(9Z-octadecenoyl)-sn-glycero-3-phospho-L-serine + ethanolamine [RHEA:40795]
  1-octadecanoyl-2-(5Z,8Z,11Z,14Z)-eicosatetraenoyl-sn-glycero-3-phosphoethanolamine + L-serine = 1-octadecanoyl-2-(5Z,8Z,11Z,14Z)-eicosatetraenoyl-sn-glycero-3-phosphoserine + ethanolamine [RHEA:41500]
Member: L-serine-phosphatidylethanolamine phosphatidyltransferase (EC 2.7.8.29). Genes: Ptdss1_0 (PTILEU_R01849, A0A7K8LX52)
  a 1,2-diacyl-sn-glycero-3-phosphoethanolamine + L-serine = a 1,2-diacyl-sn-glycero-3-phospho-L-serine + ethanolamine [RHEA:27606]
  a 1,2-diacyl-sn-glycero-3-phosphocholine + L-serine = a 1,2-diacyl-sn-glycero-3-phospho-L-serine + choline [RHEA:45088]

Pathway: phosphatidylserine biosynthesis (phospholipid metabolism) in Ptilorrhoa leucosticta.
